Organism: Triticum aestivum
Source: MapMan bin assignment (PLAZA 5.0)

Genes assigned to this bin (3):
- LOC123180580 (dihydrolipoyl dehydrogenase 2, chloroplastic)
- LOC123038214 (dihydrolipoyl dehydrogenase 2, chloroplastic)
- LOC123113336 (dihydrolipoyl dehydrogenase 1, chloroplastic)

MapMan bin: Lipid metabolism > fatty acid biosynthesis > acetyl-CoA generation > plastidial pyruvate dehydrogenase complex > dihydrolipoamide dehydrogenase component E3
Identifier: 5.1.2.2.3
Parent bin: Lipid metabolism > fatty acid biosynthesis > acetyl-CoA generation > plastidial pyruvate dehydrogenase complex
